# Cell cycle organisation > mitosis and meiosis > sister chromatid separation > cohesin establishment > cohesin cofactor (WAPL)

Organism: Triticum dicoccoides
Source: MapMan bin assignment (PLAZA 5.0)

Genes assigned to this bin (2):
- LOC119334688 (wings apart-like protein 1)
- LOC119270648 (wings apart-like protein 1)

Identifier: 13.3.4.3.1
Parent bin: Cell cycle organisation > mitosis and meiosis > sister chromatid separation > cohesin establishment
